Glycerophospholipid metabolism in Dubosiella newyorkensis NYU BL A4
Subsystem of EMBL GEMs Dubosiella newyorkensis NYU BL A4, a genome-scale metabolic model of Dubosiella newyorkensis NYU BL A4. It holds 56 reactions and 9 genes.
The model file names no subsystems; reactions are grouped by the subsystem or pathway that their identifiers have in BiGG, VMH, KEGG or MetaCyc, so a group may be only a fragment of its pathway.

- 2-Acyl-sn-glycero-3-phosphoethanolamine (n-C12:0) + ATP + Dodecanoate (n-C12:0) → AMP + Phosphatidylethanolamine (didodecanoyl, n-C12:0) + Diphosphate in the cytosol. 2-acyl-glycerophospho-ethanolamine acyltransferase (n-C12:0), no gene assigned.
- 2-Acyl-sn-glycero-3-phosphoethanolamine (n-C14:0) + ATP + Tetradecanoate (n-C14:0) → AMP + Phosphatidylethanolamine (ditetradecanoyl, n-C14:0) + Diphosphate in the cytosol. 2-acyl-glycerophospho-ethanolamine acyltransferase (n-C14:0), no gene assigned.
- 2-Acyl-sn-glycero-3-phosphoethanolamine (n-C14:1) + ATP + Tetradecenoate (n-C14:1) → AMP + Phosphatidylethanolamine (ditetradec-7-enoyl, n-C14:1) + Diphosphate in the cytosol. 2-acyl-glycerophospho-ethanolamine acyltransferase (n-C14:1), no gene assigned.
- 2-Acyl-sn-glycero-3-phosphoethanolamine (n-C16:1) + ATP + Hexadecenoate (n-C16:1) → AMP + Phosphatidylethanolamine (dihexadec-9enoyl, n-C16:1) + Diphosphate in the cytosol. 2-acyl-glycerophospho-ethanolamine acyltransferase (n-C16:1), no gene assigned.
- 2-Acyl-sn-glycero-3-phosphoethanolamine (n-C18:0) + ATP + Octadecanoate (n-C18:0) → AMP + Phosphatidylethanolamine (dioctadecanoyl, n-C18:0) + Diphosphate in the cytosol. 2-acyl-glycerophospho-ethanolamine acyltransferase (n-C18:0) (EC 2.3.1.40), no gene assigned.
- 2-Acyl-sn-glycero-3-phosphoethanolamine (n-C18:1) + ATP + Octadecenoate (n-C18:1) → AMP + Phosphatidylethanolamine (dioctadec-11-enoyl, n-C18:1) + Diphosphate in the cytosol. 2-acyl-glycerophospho-ethanolamine acyltransferase (n-C18:1), no gene assigned.
- 2-Acyl-sn-glycero-3-phosphoglycerol (n-C12:0) + ATP + Dodecanoate (n-C12:0) → AMP + Phosphatidylglycerol (didodecanoyl, n-C12:0) + Diphosphate in the cytosol. 2-acyl-glycerophospho-glycerol acyltransferase (n-C12:0), no gene assigned.
- 2-Acyl-sn-glycero-3-phosphoglycerol (n-C14:0) + ATP + Tetradecanoate (n-C14:0) → AMP + Phosphatidylglycerol (ditetradecanoyl, n-C14:0) + Diphosphate in the cytosol. 2-acyl-glycerophospho-glycerol acyltransferase (n-C14:0), no gene assigned.
- 2-Acyl-sn-glycero-3-phosphoglycerol (n-C16:0) + ATP + Hexadecanoate (n-C16:0) → AMP + Phosphatidylglycerol (dihexadecanoyl, n-C16:0) + Diphosphate in the cytosol. 2-acyl-glycerophospho-glycerol acyltransferase (n-C16:0), no gene assigned.
- 2-Acyl-sn-glycero-3-phosphoglycerol (n-C18:0) + ATP + Octadecanoate (n-C18:0) → AMP + Phosphatidylglycerol (dioctadecanoyl, n-C18:0) + Diphosphate in the cytosol. 2-acyl-glycerophospho-glycerol acyltransferase (n-C18:0), no gene assigned.
- 2-Acyl-sn-glycero-3-phosphoglycerol (n-C18:1) + ATP + Octadecenoate (n-C18:1) → AMP + Phosphatidylglycerol (dioctadec-11-enoyl, n-C18:1) + Diphosphate in the cytosol. 2-acyl-glycerophospho-glycerol acyltransferase (n-C18:1), no gene assigned.
- H+ + Phosphate + Cis-tetradec-7-enoyl-[acyl-carrier protein] (n-C14:1) → Acyl carrier protein + Tetradecanoyl-phosphate (n-C14:1) in the cytosol. Acyl-(acyl carrier protein):phosphate acyltransferase (C14:1), no gene assigned.
- Glycerol 3-phosphate + Tetradecanoyl-phosphate (n-C14:1) → 1-tetradec-7-enoyl-sn-glycerol 3-phosphate + H+ + Phosphate in the cytosol. Acyl-phosphate:glycerol-3-phosphate acyltransferase (C14:1), encoded by WP_083632075.1.
- 1-tetradec-7-enoyl-sn-glycerol 3-phosphate + Cis-tetradec-7-enoyl-[acyl-carrier protein] (n-C14:1) → Acyl carrier protein + 1,2-ditetradec-7-enoyl-sn-glycerol 3-phosphate in the cytosol. 1-tetradec-7-enoyl-sn-glycerol 3-phosphate O-acyltransferase (n-C14:1) (EC 2.3.1.51), no gene assigned.
- CTP + H+ + 1,2-ditetradec-7-enoyl-sn-glycerol 3-phosphate → CDP-1,2-ditetradec-7-enoylglycerol + Diphosphate in the cytosol. CDP-diacylglycerol synthetase (n-C14:1) (EC 2.7.7.41), encoded by BO225_RS04340.
- CDP-1,2-ditetradec-7-enoylglycerol + Glycerol 3-phosphate → CMP + H+ + Phosphatidylglycerophosphate (ditetradec-7-enoyl, n-C14:1) in the cytosol. Phosphatidylglycerol synthase (n-C14:1), no gene assigned.
- H2O + Phosphatidylglycerophosphate (ditetradec-7-enoyl, n-C14:1) → Phosphatidylglycerol (ditetradec-7-enoyl, n-C14:1) + Phosphate in the cytosol. Phosphatidylglycerol phosphate phosphatase (n-C14:1), no gene assigned.
- 1,2-Diacyl-sn-glycerol (didodecanoyl, n-C12:0) + ATP → ADP + H+ + 1,2-didodecanoyl-sn-glycerol 3-phosphate in the cytosol. Diacylglycerol kinase (n-C12:0), no gene assigned.
- CTP + H+ + 1,2-didodecanoyl-sn-glycerol 3-phosphate → CDP-1,2-didodecanoylglycerol + Diphosphate in the cytosol. CDP-diacylglycerol synthetase (n-C12:0) (EC 2.7.7.41), encoded by WP_076341044.1 or BO225_RS04340.
- CDP-1,2-didodecanoylglycerol + H2O → CMP + 2 H+ + 1,2-didodecanoyl-sn-glycerol 3-phosphate in the cytosol. CDP-Diacylglycerol pyrophostatase (n-C12:0) (EC 3.6.1.26), no gene assigned.
- 1,2-Diacyl-sn-glycerol (ditetradecanoyl, n-C14:0) + ATP → ADP + H+ + 1,2-ditetradecanoyl-sn-glycerol 3-phosphate in the cytosol. Diacylglycerol kinase (n-C14:0), no gene assigned.
- CTP + H+ + 1,2-ditetradecanoyl-sn-glycerol 3-phosphate → CDP-1,2-ditetradecanoylglycerol + Diphosphate in the cytosol. CDP-diacylglycerol synthetase (n-C14:0) (EC 2.7.7.41), encoded by WP_076341044.1 or BO225_RS04340.
- CDP-1,2-ditetradecanoylglycerol + H2O → CMP + 2 H+ + 1,2-ditetradecanoyl-sn-glycerol 3-phosphate in the cytosol. CDP-Diacylglycerol pyrophostatase (n-C14:0) (EC 3.6.1.26), no gene assigned.
- 1,2-Diacyl-sn-glycerol (dioctadecanoyl, n-C18:0) + ATP → ADP + H+ + 1,2-dioctadecanoyl-sn-glycerol 3-phosphate in the cytosol. Diacylglycerol kinase (n-C18:0), no gene assigned.
- CTP + H+ + 1,2-dioctadecanoyl-sn-glycerol 3-phosphate → CDP-1,2-dioctadecanoylglycerol + Diphosphate in the cytosol. CDP-diacylglycerol synthetase (n-C18:0) (EC 2.7.7.41), encoded by WP_076341044.1 or BO225_RS04340.
- CDP-1,2-dioctadecanoylglycerol + H2O → CMP + 2 H+ + 1,2-dioctadecanoyl-sn-glycerol 3-phosphate in the cytosol. CDP-Diacylglycerol pyrophostatase (n-C18:0) (EC 3.6.1.26), no gene assigned.
- 1,2-Diacyl-sn-glycerol (dioctadec-11-enoyl, n-C18:1) + ATP → ADP + H+ + 1,2-dioctadec-11-enoyl-sn-glycerol 3-phosphate in the cytosol. Diacylglycerol kinase (n-C18:1), no gene assigned.
- CTP + H+ + 1,2-dioctadec-11-enoyl-sn-glycerol 3-phosphate → CDP-1,2-dioctadec-11-enoylglycerol + Diphosphate in the cytosol. CDP-diacylglycerol synthetase (n-C18:1) (EC 2.7.7.41), encoded by WP_076341044.1 or BO225_RS04340.
- CDP-1,2-dioctadec-11-enoylglycerol + H2O → CMP + 2 H+ + 1,2-dioctadec-11-enoyl-sn-glycerol 3-phosphate in the cytosol. CDP-Diacylglycerol pyrophostatase (n-C18:1) (EC 3.6.1.26), no gene assigned.
- Sn-Glycero-3-phosphoethanolamine + H2O → Ethanolamine + Glycerol 3-phosphate + H+ in the cytosol. Glycerophosphodiester phosphodiesterase (Glycerophosphoethanolamine) (EC 3.1.4.46), encoded by WP_083632146.1 or WP_083632213.1.
- Glycerol 3-phosphate + Palmitoyl-ACP (n-C16:0ACP) → 1-hexadecanoyl-sn-glycerol 3-phosphate + Acyl carrier protein in the cytosol. Glycerol-3-phosphate acyltransferase (C16:0) (EC 2.3.1.15), encoded by plsY.
- 1-hexadecanoyl-sn-glycerol 3-phosphate + Palmitoyl-ACP (n-C16:0ACP) → Acyl carrier protein + 1,2-dihexadecanoyl-sn-glycerol 3-phosphate in the cytosol. 1-hexadecanoyl-sn-glycerol 3-phosphate O-acyltransferase (n-C16:0) (EC 2.3.1.51), no gene assigned.
- CTP + H+ + 1,2-dihexadecanoyl-sn-glycerol 3-phosphate → CDP-1,2-dihexadecanoylglycerol + Diphosphate in the cytosol. CDP-diacylglycerol synthetase (n-C16:0) (EC 2.7.7.41), encoded by WP_076341044.1 or BO225_RS04340.
- CDP-1,2-dihexadecanoylglycerol + L-Serine → CMP + H+ + Phosphatidylserine (dihexadecanoyl, n-C16:0) in the cytosol. Phosphatidylserine syntase (n-C16:0) (EC 2.7.8.8), no gene assigned.
- H+ + Phosphatidylserine (dihexadecanoyl, n-C16:0) → CO2 + Phosphatidylethanolamine (dihexadecanoyl, n-C16:0) in the cytosol. Phosphatidylserine decarboxylase (n-C16:0) (EC 4.1.1.65), no gene assigned.
- Glycerol 3-phosphate + NAD+ ⇌ Dihydroxyacetone phosphate + H+ + NADH in the cytosol. Glycerol-3-phosphate dehydrogenase (NAD) (EC 1.1.1.94), encoded by BO225_RS04650 or BO225_RS06580.
- Glycerophosphoglycerol + H2O → Glycerol + Glycerol 3-phosphate + H+ in the cytosol. Glycerophosphodiester phosphodiesterase (Glycerophosphoglycerol) (EC 3.1.4.46), encoded by WP_083632146.1 or WP_083632213.1.
- H2O + 1,2-didodecanoyl-sn-glycerol 3-phosphate → 1,2-Diacyl-sn-glycerol (didodecanoyl, n-C12:0) + Phosphate in the periplasm. Phosphatidate phosphatase (periplasmic, n-C12:0), no gene assigned.
- H2O + 1,2-ditetradecanoyl-sn-glycerol 3-phosphate → 1,2-Diacyl-sn-glycerol (ditetradecanoyl, n-C14:0) + Phosphate in the periplasm. Phosphatidate phosphatase (periplasmic, n-C14:0), no gene assigned.
- H2O + 1,2-dioctadecanoyl-sn-glycerol 3-phosphate → 1,2-Diacyl-sn-glycerol (dioctadecanoyl, n-C18:0) + Phosphate in the periplasm. Phosphatidate phosphatase (periplasmic, n-C18:0), no gene assigned.
- H2O + 1,2-dioctadec-11-enoyl-sn-glycerol 3-phosphate → 1,2-Diacyl-sn-glycerol (dioctadec-11-enoyl, n-C18:1) + Phosphate in the periplasm. Phosphatidate phosphatase (periplasmic, n-C18:1), no gene assigned.
- H2O + Phosphatidylethanolamine (didodecanoyl, n-C12:0) → 2-Acyl-sn-glycero-3-phosphoethanolamine (n-C12:0) + Dodecanoate (n-C12:0) + H+ in the periplasm. Phospholipase A1 (phosphatidylethanolamine, n-C12:0) (periplasm), no gene assigned.
- H2O + Phosphatidylethanolamine (ditetradecanoyl, n-C14:0) → 2-Acyl-sn-glycero-3-phosphoethanolamine (n-C14:0) + H+ + Tetradecanoate (n-C14:0) in the periplasm. Phospholipase A1 (phosphatidylethanolamine, n-C14:0) (periplasm), no gene assigned.
- H2O + Phosphatidylethanolamine (ditetradec-7-enoyl, n-C14:1) → 2-Acyl-sn-glycero-3-phosphoethanolamine (n-C14:1) + H+ + Tetradecenoate (n-C14:1) in the periplasm. Phospholipase A1 (phosphatidylethanolamine, n-C14:1) (periplasm), no gene assigned.
- H2O + Phosphatidylethanolamine (dihexadec-9enoyl, n-C16:1) → 2-Acyl-sn-glycero-3-phosphoethanolamine (n-C16:1) + H+ + Hexadecenoate (n-C16:1) in the periplasm. Phospholipase A1 (phosphatidylethanolamine, n-C16:1) (periplasm), no gene assigned.
- H2O + Phosphatidylethanolamine (dioctadecanoyl, n-C18:0) → 2-Acyl-sn-glycero-3-phosphoethanolamine (n-C18:0) + H+ + Octadecanoate (n-C18:0) in the periplasm. Phospholipase A1 (phosphatidylethanolamine, n-C18:0) (periplasm) (EC 3.1.1.32), no gene assigned.
- H2O + Phosphatidylethanolamine (dioctadec-11-enoyl, n-C18:1) → 2-Acyl-sn-glycero-3-phosphoethanolamine (n-C18:1) + H+ + Octadecenoate (n-C18:1) in the periplasm. Phospholipase A1 (phosphatidylethanolamine, n-C18:1) (periplasm), no gene assigned.
- H2O + Phosphatidylglycerol (didodecanoyl, n-C12:0) → 2-Acyl-sn-glycero-3-phosphoglycerol (n-C12:0) + Dodecanoate (n-C12:0) + H+ in the periplasm. Phospholipase A1 (phosphatidylglycerol, n-C12:0) (periplasm), no gene assigned.
- H2O + Phosphatidylglycerol (ditetradecanoyl, n-C14:0) → 2-Acyl-sn-glycero-3-phosphoglycerol (n-C14:0) + H+ + Tetradecanoate (n-C14:0) in the periplasm. Phospholipase A1 (phosphatidylglycerol, n-C14:0) (periplasm), no gene assigned.
- H2O + Phosphatidylglycerol (dihexadecanoyl, n-C16:0) → 2-Acyl-sn-glycero-3-phosphoglycerol (n-C16:0) + H+ + Hexadecanoate (n-C16:0) in the periplasm. Phospholipase A1 (phosphatidylglycerol, n-C16:0) (periplasm), no gene assigned.
- H2O + Phosphatidylglycerol (dioctadecanoyl, n-C18:0) → 2-Acyl-sn-glycero-3-phosphoglycerol (n-C18:0) + H+ + Octadecanoate (n-C18:0) in the periplasm. Phospholipase A1 (phosphatidylglycerol, n-C18:0) (periplasm), no gene assigned.
- H2O + Phosphatidylglycerol (dioctadec-11-enoyl, n-C18:1) → 2-Acyl-sn-glycero-3-phosphoglycerol (n-C18:1) + H+ + Octadecenoate (n-C18:1) in the periplasm. Phospholipase A1 (phosphatidylglycerol, n-C18:1) (periplasm), no gene assigned.
- H2O + Phosphatidylethanolamine (dihexadecanoyl, n-C16:0) → 1-Acyl-sn-glycero-3-phosphoethanolamine (n-C16:0) + H+ + Hexadecanoate (n-C16:0) in the periplasm. Phospholipase A2 (phosphatidylethanolamine, n-C16:0) (periplasm), no gene assigned.
- 1-Acyl-sn-glycero-3-phosphoethanolamine (n-C16:0) + H2O → Sn-Glycero-3-phosphoethanolamine + H+ + Hexadecanoate (n-C16:0) in the periplasm. Lysophospholipase L1 (2-acylglycerophosphoethanolamine, n-C16:0) (periplasm), encoded by BO225_RS09885.
- H2O + Phosphatidylglycerol (ditetradec-7-enoyl, n-C14:1) → 1-Acyl-sn-glycero-3-phosphoglycerol (n-C14:1) + H+ + Tetradecenoate (n-C14:1) in the periplasm. Phospholipase A2 (phosphatidylglycerol, n-C14:1) (periplasm), no gene assigned.
- 1-Acyl-sn-glycero-3-phosphoglycerol (n-C14:1) + H2O → Glycerophosphoglycerol + H+ + Tetradecenoate (n-C14:1) in the periplasm. Lysophospholipase L1 (2-acylglycerophosphoglycerol, n-C14:1) (periplasm), encoded by BO225_RS09885.